One subsystem of Gut microbiome atlas model msp_0634, a genome-scale metabolic model of unclassified Flavonifractor (metagenomic species pangenome msp_0634): 25 reactions.
The model file names no subsystems; reactions are grouped by the subsystem or pathway that their identifiers have in BiGG, VMH, KEGG or MetaCyc, so a group may be only a fragment of its pathway.

reaction | equation | compartment | EC | gene rule | PMID
Acetyl-CoA:carbon-dioxide ligase (ADP-forming) | ATP + Acetyl-CoA + H2CO3 <-> ADP + Phosphate + H+ + Malonyl-CoA | cytosol | 6.4.1.2 | - | -
Palmitate:CoA ligase (AMP-forming) | ATP + CoA + H+ + Palmitate -> PPi + AMP + Palmitoyl-CoA | cytosol | 6.2.1.3 | - | -
(3R)-3-Hydroxybutanoyl-[acyl-carrier-protein] hydro-lyase | (R)-3-Hydroxybutanoyl-[acyl-carrier protein] <-> H2O + But-2-enoyl-[acyl-carrier protein] | cytosol | 4.2.1.58 | - | -
(3R)-3-Hydroxybutanoyl-[acyl-carrier protein]:NADP+ oxidoreductase | NADP + (R)-3-Hydroxybutanoyl-[acyl-carrier protein] <-> NADPH + H+ + Acetoacetyl-ACP | cytosol | 1.1.1.100, 2.3.1.85, 2.3.1.86 | - | -
Octanoyl-[acyl-carrier protein]:malonyl-[acyl-carrier-protein] | H+ + Octanoyl-ACP + Malonyl-acyl-carrierprotein- -> CO2 + 3-oxodecanoyl-acp + ACP | cytosol | 2.3.1.41, 2.3.1.85, 2.3.1.86, 2.3.1.179, 2.3.1.180 | - | -
(3R)-3-Hydroxydecanoyl-[acyl-carrier-protein]:NADP+ oxidoreductase | NADPH + H+ + 3-oxodecanoyl-acp -> NADP + (R)-3-Hydroxydecanoyl-[acyl-carrier protein] | cytosol | 1.1.1.100, 2.3.1.85, 2.3.1.86 | - | -
(3R)-3-Hydroxybutanoyl-[acyl-carrier-protein] hydro-lyase | (R)-3-Hydroxydecanoyl-[acyl-carrier protein] <-> H2O + (2E)-Decenoyl-[acp] | cytosol | 2.3.1.85, 2.3.1.86, 4.2.1.58, 4.2.1.60, 4.2.1.61 | - | -
Tetradecanoyl-[acyl-carrier protein]:malonyl-[acyl-carrier-protein] | H+ + Myristoyl-ACP + Malonyl-acyl-carrierprotein- -> CO2 + 3-oxohexadecanoyl-acp + ACP | cytosol | 2.3.1.41, 2.3.1.85, 2.3.1.86, 2.3.1.179, 2.3.1.180 | - | -
(3R)-3-Hydroxypalmitoyl-[acyl-carrier-protein]:NADP+ oxidoreductase | NADPH + H+ + 3-oxohexadecanoyl-acp -> NADP + R-3-hydroxypalmitoyl-acyl-carrierprotein- | cytosol | 1.1.1.100, 2.3.1.85, 2.3.1.86 | - | -
(3R)-3-Hydroxypalmitoyl-[acyl-carrier-protein] hydro-lyase | R-3-hydroxypalmitoyl-acyl-carrierprotein- <-> H2O + (2E)-Hexadecenoyl-[acp] | cytosol | 2.3.1.85, 2.3.1.86, 4.2.1.61 | - | -
dodecanoyl-[acyl-carrier-protein]:malonyl-[acyl-carrier-protein] | H+ + Dodecanoyl-ACP + Malonyl-acyl-carrierprotein- -> CO2 + 3-oxotetradecanoyl-acp + ACP | cytosol | 2.3.1.41, 2.3.1.85, 2.3.1.86, 2.3.1.179, 2.3.1.180 | - | -
(3R)-3-Hydroxytetradecanoyl-[acyl-carrier-protein]:NADP+ | NADPH + H+ + 3-oxotetradecanoyl-acp -> NADP + HMA | cytosol | 1.1.1.100, 2.3.1.85, 2.3.1.86 | - | -
(3R)-3-Hydroxypalmitoyl-[acyl-carrier-protein] hydro-lyase | HMA <-> H2O + (2E)-Tetradecenoyl-[acp] | cytosol | 2.3.1.85, 2.3.1.86, 4.2.1.61 | - | -
butyryl-[acyl-carrier protein]:malonyl-[acyl-carrier-protein] | H+ + Butyryl-ACP + Malonyl-acyl-carrierprotein- -> CO2 + 3-Oxohexanoyl-[acp] + ACP | cytosol | 2.3.1.41, 2.3.1.85, 2.3.1.86, 2.3.1.179, 2.3.1.180 | - | -
(3R)-3-Hydroxyhexanoyl-[acyl-carrier-protein]:NADP+ oxidoreductase | NADPH + H+ + 3-Oxohexanoyl-[acp] -> NADP + D-3-Hydroxyhexanoyl-[acp] | cytosol | 1.1.1.100, 2.3.1.85, 2.3.1.86 | - | -
(3R)-3-Hydroxybutanoyl-[acyl-carrier-protein] hydro-lyase | D-3-Hydroxyhexanoyl-[acp] <-> H2O + (2E)-Hexenoyl-[acp] | cytosol | 2.3.1.85, 2.3.1.86, 4.2.1.58 | - | -
Acyl-[acyl-carrier-protein]:malonyl-[acyl-carrier-protein] | H+ + Malonyl-acyl-carrierprotein- + Acetyl-ACP -> CO2 + Acetoacetyl-ACP + ACP | cytosol | 2.3.1.41, 2.3.1.85, 2.3.1.86, 2.3.1.179, 2.3.1.180 | - | -
Decanoyl-[acyl-carrier protein]:malonyl-[acyl-carrier-protein] | H+ + Decanoyl-ACP + Malonyl-acyl-carrierprotein- -> CO2 + 3-oxododecanoyl-acp + ACP | cytosol | 2.3.1.41, 2.3.1.85, 2.3.1.86, 2.3.1.179, 2.3.1.180 | - | -
(3R)-3-Hydroxydodecanoyl-[acyl-carrier-protein]:NADP+ oxidoreductase | NADPH + H+ + 3-oxododecanoyl-acp -> NADP + D-3-Hydroxydodecanoyl-[acp] | cytosol | 1.1.1.100, 2.3.1.85, 2.3.1.86 | - | -
(3R)-3-Hydroxybutanoyl-[acyl-carrier-protein] hydro-lyase | D-3-Hydroxydodecanoyl-[acp] <-> H2O + (2E)-Dodecenoyl-[acp] | cytosol | 2.3.1.85, 2.3.1.86, 4.2.1.58, 4.2.1.60, 4.2.1.61 | - | -
hexanoyl-[acyl-carrier protein]:malonyl-[acyl-carrier-protein] | H+ + Hexanoyl-ACP + Malonyl-acyl-carrierprotein- -> CO2 + 3-oxooctanoyl-acp + ACP | cytosol | 2.3.1.41, 2.3.1.85, 2.3.1.86, 2.3.1.179, 2.3.1.180 | - | -
(3R)-3-Hydroxyoctanoyl-[acyl-carrier-protein]:NADP+ oxidoreductase | NADPH + H+ + 3-oxooctanoyl-acp -> NADP + (R)-3-Hydroxyoctanoyl-[acyl-carrier protein] | cytosol | 1.1.1.100, 2.3.1.85, 2.3.1.86 | - | -
(3R)-3-Hydroxybutanoyl-[acyl-carrier-protein] hydro-lyase | (R)-3-Hydroxyoctanoyl-[acyl-carrier protein] <-> H2O + (2E)-Octenoyl-[acp] | cytosol | 2.3.1.85, 2.3.1.86, 4.2.1.58, 4.2.1.59, 4.2.1.61 | - | -
3oxoacyl-acp reductase (c18:0) | NADPH + H+ + 3-Oxostearoyl-[acp] -> NADP + 3-Hydroxystearoyl-[acp] | cytosol | 1.1.1.100 | - | -
3hydroxyacyl-acp dehydratase (c18:0) | H2O + (2E)-Octadecenoyl-[acp] -> 3-Hydroxystearoyl-[acp] | cytosol | 4.2.1.- | - | -

Subsystem: Fatty acid biosynthesis